Organism: Pseudomonas syringae. Proteins placed by automatic annotation (unreviewed entries).

Sub-pathway: heme O from protoheme
Step 1 of 1: heme o synthase (EC 2.5.1.141). Genes: cyoE (IV01_16880, A0A085VG62), cyoE (IV01_08530, A0A085VM62)
  heme b + (2E,6E)-farnesyl diphosphate + H2O = Fe(II)-heme o + diphosphate [RHEA:28070]

Pathway: heme O biosynthesis (porphyrin-containing compound metabolism) in Pseudomonas syringae.
